IMP biosynthesis via de novo pathway in Quisquiliibacterium transsilvanicum

Class: Purine metabolism. Proteins placed by automatic annotation (unreviewed entries).

Sub-pathway: IMP from 5-formamido-1-(5-phospho-D-ribosyl)imidazole-4-carboxamide
Step 1 of 1: IMP cyclohydrolase (EC 3.5.4.10); phosphoribosylaminoimidazolecarboxamide formyltransferase (EC 2.1.2.3). Genes: purH (HNQ70_002115, A0A7W8HHG0)
  IMP + H2O = 5-formamido-1-(5-phospho-D-ribosyl)imidazole-4-carboxamide [RHEA:18445]
  (6R)-10-formyltetrahydrofolate + 5-amino-1-(5-phospho-beta-D-ribosyl)imidazole-4-carboxamide = 5-formamido-1-(5-phospho-D-ribosyl)imidazole-4-carboxamide + (6S)-5,6,7,8-tetrahydrofolate [RHEA:22192]

Sub-pathway: N(1)-(5-phospho-D-ribosyl)glycinamide from 5-phospho-alpha-D-ribose 1-diphosphate
Step 1 of 2: amidophosphoribosyltransferase (EC 2.4.2.14). Genes: purF (HNQ70_001284, A0A7W8HFZ1)
  5-phospho-beta-D-ribosylamine + L-glutamate + diphosphate = 5-phospho-alpha-D-ribose 1-diphosphate + L-glutamine + H2O [RHEA:14905]
Step 2 of 2: phosphoribosylamine--glycine ligase (EC 6.3.4.13). Genes: purD (HNQ70_002020, A0A7W8M8I2)
  5-phospho-beta-D-ribosylamine + glycine + ATP = N(1)-(5-phospho-beta-D-ribosyl)glycinamide + ADP + phosphate + H(+) [RHEA:17453]

Sub-pathway: N(2)-formyl-N(1)-(5-phospho-D-ribosyl)glycinamide from N(1)-(5-phospho-D-ribosyl)glycinamide (10-formyl THF route)
Step 1 of 1: phosphoribosylglycinamide formyltransferase 1 (EC 2.1.2.2). Genes: purN (HNQ70_000852, A0A7W8HGJ3)
  N(1)-(5-phospho-beta-D-ribosyl)glycinamide + (6R)-10-formyltetrahydrofolate = N(2)-formyl-N(1)-(5-phospho-beta-D-ribosyl)glycinamide + (6S)-5,6,7,8-tetrahydrofolate + H(+) [RHEA:15053]

Sub-pathway: N(2)-formyl-N(1)-(5-phospho-D-ribosyl)glycinamide from N(1)-(5-phospho-D-ribosyl)glycinamide (formate route)
Step 1 of 1: phosphoribosylglycinamide formyltransferase 2 (EC 6.3.1.21). Genes: purT (HNQ70_001228, A0A7W8HFQ1)
  N(1)-(5-phospho-beta-D-ribosyl)glycinamide + formate + ATP = N(2)-formyl-N(1)-(5-phospho-beta-D-ribosyl)glycinamide + ADP + phosphate + H(+) [RHEA:24829]

Sub-pathway: 5-amino-1-(5-phospho-D-ribosyl)imidazole from N(2)-formyl-N(1)-(5-phospho-D-ribosyl)glycinamide
Step 1 of 2: phosphoribosylformylglycinamidine synthase (EC 6.3.5.3). Genes: purL (HNQ70_000322, A0A7W8HFK3)
  N(2)-formyl-N(1)-(5-phospho-beta-D-ribosyl)glycinamide + L-glutamine + ATP + H2O = 2-formamido-N(1)-(5-O-phospho-beta-D-ribosyl)acetamidine + L-glutamate + ADP + phosphate + H(+) [RHEA:17129]
Step 2 of 2: phosphoribosylformylglycinamidine cyclo-ligase (EC 6.3.3.1). Genes: purM (HNQ70_001460, A0A7W8M8M6)
  2-formamido-N(1)-(5-O-phospho-beta-D-ribosyl)acetamidine + ATP = 5-amino-1-(5-phospho-beta-D-ribosyl)imidazole + ADP + phosphate + H(+) [RHEA:23032]

Sub-pathway: 5-amino-1-(5-phospho-D-ribosyl)imidazole-4-carboxylate from 5-amino-1-(5-phospho-D-ribosyl)imidazole (N5-CAIR route)
Step 1 of 2: 5-(carboxyamino)imidazole ribonucleotide synthase (EC 6.3.4.18). Genes: purK (HNQ70_002201, A0A7W8M906)
  5-amino-1-(5-phospho-beta-D-ribosyl)imidazole + hydrogencarbonate + ATP = 5-carboxyamino-1-(5-phospho-D-ribosyl)imidazole + ADP + phosphate + 2 H(+) [RHEA:19317]
Step 2 of 2: 5-(carboxyamino)imidazole ribonucleotide mutase (EC 5.4.99.18). Genes: purE (HNQ70_002200, A0A7W8M8N1)
  5-carboxyamino-1-(5-phospho-D-ribosyl)imidazole + H(+) = 5-amino-1-(5-phospho-D-ribosyl)imidazole-4-carboxylate [RHEA:13193]

Sub-pathway: 5-amino-1-(5-phospho-D-ribosyl)imidazole-4-carboxamide from 5-amino-1-(5-phospho-D-ribosyl)imidazole-4-carboxylate
Step 1 of 2: phosphoribosylaminoimidazolesuccinocarboxamide synthase (EC 6.3.2.6). Genes: purC (HNQ70_002199, A0A7W8M9D7)
  5-amino-1-(5-phospho-D-ribosyl)imidazole-4-carboxylate + L-aspartate + ATP = (2S)-2-[5-amino-1-(5-phospho-beta-D-ribosyl)imidazole-4-carboxamido]succinate + ADP + phosphate + 2 H(+) [RHEA:22628]
Step 2 of 2: adenylosuccinate lyase (EC 4.3.2.2). Genes: HNQ70_001500 (A0A7W8HGC8)
  (2S)-2-[5-amino-1-(5-phospho-beta-D-ribosyl)imidazole-4-carboxamido]succinate = 5-amino-1-(5-phospho-beta-D-ribosyl)imidazole-4-carboxamide + fumarate [RHEA:23920]
  N(6)-(1,2-dicarboxyethyl)-AMP = fumarate + AMP [RHEA:16853]

Sub-pathway: formate from 10-formyl-5,6,7,8-tetrahydrofolate
Step 1 of 1: formyltetrahydrofolate deformylase (EC 3.5.1.10). Genes: purU (HNQ70_001589, A0A7W8HGB8)
  (6R)-10-formyltetrahydrofolate + H2O = (6S)-5,6,7,8-tetrahydrofolate + formate + H(+) [RHEA:19833]
